L-serine biosynthesis in Stenotrophomonas beteli

Class: Amino-acid biosynthesis. Proteins placed by automatic annotation (unreviewed entries).

Sub-pathway: L-serine from 3-phospho-D-glycerate
Step 1 of 3: phosphoglycerate dehydrogenase (EC 1.1.1.95); 2-oxoglutarate reductase (EC 1.1.1.399). Genes: ARC23_12375 (A0A0R0B6V2)
  (2R)-3-phosphoglycerate + NAD(+) = 3-phosphooxypyruvate + NADH + H(+) [RHEA:12641]
  (R)-2-hydroxyglutarate + NAD(+) = 2-oxoglutarate + NADH + H(+) [RHEA:49612]
Step 2 of 3: phosphoserine transaminase (EC 2.6.1.52). Genes: serC (ARC23_00105, A0A0R0BI76)
  O-phospho-L-serine + 2-oxoglutarate = 3-phosphooxypyruvate + L-glutamate [RHEA:14329]
  4-(phosphooxy)-L-threonine + 2-oxoglutarate = (R)-3-hydroxy-2-oxo-4-phosphooxybutanoate + L-glutamate [RHEA:16573]
